A KEGG organism pathway
Organism: Burkholderia contaminans (Prokaryotes > Bacteria > Betaproteobacteria > Burkholderia)
Genes are placed on KEGG's reference pathway by orthology. The organism may not use every step.

Reactions
- (2-Aminobenzoyl)acetyl-CoA => (2-Aminobenzoyl)acetate. (2-Aminobenzoyl)acetyl-CoA + H2O <=> (2-Aminobenzoyl)acetate + CoA (R11542, EC 3.1.2.32). Catalysed by 2-aminobenzoylacetyl-CoA thioesterase: NL30_31565.
- Chorismate => Anthranilate. Chorismate + L-Glutamine <=> Anthranilate + Pyruvate + L-Glutamate (R00986, EC 4.1.3.27). Catalysed by anthranilate synthase component I: NL30_20410; anthranilate synthase component II: NL30_20405.

This pathway is Phenazine biosynthesis - Burkholderia contaminans.
KEGG pathway bcon00405
Class: Metabolism > Biosynthesis of other secondary metabolites
